Glycerophospholipid metabolism in Legionella geestiana

Class: Membrane lipid metabolism. Proteins placed by automatic annotation (unreviewed entries).

Member: glycerol-3-phosphate dehydrogenase [NAD(P)(+)] (EC 1.1.1.94); glycerol-3-phosphate dehydrogenase (NAD(+)) (EC 1.1.1.8). Genes: gpsA (Lgee_0490, A0A0W0U8I5)
  sn-glycerol 3-phosphate + NAD(+) = dihydroxyacetone phosphate + NADH + H(+) [RHEA:11092]
  sn-glycerol 3-phosphate + NADP(+) = dihydroxyacetone phosphate + NADPH + H(+) [RHEA:11096]
